Tricarboxylic acid cycle in Arcicella rosea

Class: Carbohydrate metabolism. Proteins placed by automatic annotation (unreviewed entries).

Sub-pathway: (S)-malate from fumarate
Step 1 of 1: fumarate hydratase (EC 4.2.1.2). Genes: fumC (HNP25_003655, A0A841EP17)
  (S)-malate = fumarate + H2O [RHEA:12460]

Sub-pathway: oxaloacetate from (S)-malate (quinone route)
Step 1 of 1: malate dehydrogenase (quinone) (EC 1.1.5.4). Genes: mqo (HNP25_002208, A0A841ETD6)
  (S)-malate + a quinone = a quinol + oxaloacetate [RHEA:46012]

Sub-pathway: isocitrate from oxaloacetate
Step 1 of 2: citrate synthase (unknown stereospecificity) (EC 2.3.3.16); citrate (Si)-synthase (EC 2.3.3.1). Genes: HNP25_002971 (A0A841EUJ1)
  oxaloacetate + acetyl-CoA + H2O = citrate + CoA + H(+) [RHEA:16845]
Step 2 of 2: aconitate hydratase (EC 4.2.1.3). Genes: HNP25_004366 (A0A841ENM7)
  citrate = D-threo-isocitrate [RHEA:10336]

Sub-pathway: succinate from succinyl-CoA (ligase route)
Step 1 of 1: succinate--CoA ligase (ADP-forming) (EC 6.2.1.5); succinate--CoA ligase (GDP-forming) (EC 6.2.1.4). Genes: sucC (HNP25_001732, A0A841ES50), sucD (HNP25_004298, A0A841ETD1)
  succinate + ATP + CoA = succinyl-CoA + ADP + phosphate [RHEA:17661]
  GTP + succinate + CoA = succinyl-CoA + GDP + phosphate [RHEA:22120]
